DNA damage response > photoreactivation > 6-4-type photolyase (UVR3)
Glycine max, MapMan bin assignment (MapMan store resource 533)

Identifier: 14.9.1
Parent bin: DNA damage response > photoreactivation

Genes assigned to this bin (1):
- LOC100780347 ((6-4)DNA photolyase)
